AGORA2 Ethanoligenens harbinense YUAN 3: Transport, extracellular
Organism: Ethanoligenens harbinense YUAN 3
101 reactions and 74 genes.

- 1,2-Diacyl-sn-glycerol (dioctadecanoyl, n-C18:0) [extracellular space] → 1,2-Diacyl-sn-glycerol (dioctadecanoyl, n-C18:0) [cytosol]. 1,2 diacylglycerol transport (extracellular to cytoplasm, n-C18:0), no gene assigned.
- 5-Methylthioadenosine [extracellular space] ⇌ 5-Methylthioadenosine [cytosol]. Transport of 5-S-Methyl-5-Thioadenosine, no gene assigned. MetaNetX MNXR95087.
- Acetaldehyde [extracellular space] ⇌ Acetaldehyde [cytosol]. Acetaldehyde Reversible Transport, no gene assigned. MetaNetX MNXR95212.
- N-acetyl-D-glucosamine [extracellular space] + Phosphoenolpyruvate [cytosol] → N-acetyl-D-glucosamine 6-phosphate(2-) [cytosol] + Pyruvate [cytosol]. N-Acetyl-D-glucosamine transport via PEP:Pyr PTS (EC 2.7.1.69), encoded by unknown genes and (ETHHA_RS07485 or ETHHA_RS03660) and unknown gene. MetaNetX MNXR81468.
- Acetate [extracellular space] ⇌ Acetate [cytosol]. acetate transporter, no gene assigned.
- Adenosylcobalamin [extracellular space] + ATP [cytosol] + H2O [cytosol] → Adenosylcobalamin [cytosol] + ADP [cytosol] + H+ [cytosol] + phosphate [cytosol]. Adenosylcobalamin transport via ABC system, encoded by unknown gene and (ETHHA_RS05065 or ETHHA_RS11645 or ETHHA_RS05030 or ETHHA_RS05095 or ETHHA_RS04330) and unknown gene. MetaNetX MNXR79875.
- L-alanine [extracellular space] + H+ [extracellular space] ⇌ L-alanine [cytosol] + H+ [cytosol]. L-Alanine Reversible Transport via Proton Symport, no gene assigned. MetaNetX MNXR95704.
- Arbutin [extracellular space] + Phosphoenolpyruvate [cytosol] → Arbutin 6-phosphate [cytosol] + Pyruvate [cytosol]. arbutin transport via PEP:Pyr PTS, encoded by unknown genes and (ETHHA_RS07485 or ETHHA_RS03660) and unknown genes. MetaNetX MNXR27756.
- L-arabinose [extracellular space] + ATP [cytosol] + H2O [cytosol] → ADP [cytosol] + L-arabinose [cytosol] + H+ [cytosol] + phosphate [cytosol]. L-arabinose transport via ABC system (EC 3.6.3.17), encoded by ((ETHHA_RS08965 or ETHHA_RS03785) and (ETHHA_RS03780 or ETHHA_RS08970) and (ETHHA_RS03790 or ETHHA_RS02110 or ETHHA_RS08960 or ETHHA_RS04590)) or (ETHHA_RS04655 or ETHHA_RS04015 or ETHHA_RS12090). MetaNetX MNXR774.
- Arsenobetaine [extracellular space] + ATP [cytosol] + H2O [cytosol] → ADP [cytosol] + Arsenobetaine [cytosol] + H+ [cytosol] + phosphate [cytosol]. arsenobetaine transport in via ABC system, encoded by ETHHA_RS11910 and ETHHA_RS11910 and unknown gene. MetaNetX MNXR79898.
- L-aspartate [extracellular space] + H+ [extracellular space] ⇌ L-aspartate [cytosol] + H+ [cytosol]. L-aspartate reversible transport via proton symport, no gene assigned. MetaNetX MNXR873.
- ATP [cytosol] + Biotin [extracellular space] + H2O [cytosol] → ADP [cytosol] + Biotin [cytosol] + H+ [cytosol] + phosphate [cytosol]. Biotin transport via ABC system, encoded by ETHHA_RS06975 or ETHHA_RS03325. MetaNetX MNXR27598.
- calcium(2+) [extracellular space] + H+ [cytosol] → calcium(2+) [cytosol] + H+ [extracellular space]. Calcium transport via proton antiport, irreversible, no gene assigned. MetaNetX MNXR1036.
- ATP [cytosol] + Cob(I)alamin [extracellular space] + H2O [cytosol] → ADP [cytosol] + Cob(I)alamin [cytosol] + H+ [cytosol] + phosphate [cytosol]. Cob(1)alamin transport via ABC system (EC 3.6.3.33), encoded by unknown genes and (ETHHA_RS05095 or ETHHA_RS04330 or ETHHA_RS05065 or ETHHA_RS05030 or ETHHA_RS11645). MetaNetX MNXR81871.
- ATP [cytosol] + Cob(II)alamin [extracellular space] + H2O [cytosol] → ADP [cytosol] + Cob(II)alamin [cytosol] + H+ [cytosol] + phosphate [cytosol]. Cob(II)alamin transport via ABC system, encoded by unknown gene and (ETHHA_RS05030 or ETHHA_RS11645 or ETHHA_RS05065 or ETHHA_RS05095 or ETHHA_RS04330) and unknown gene. MetaNetX MNXR79901.
- ATP [cytosol] + Cadmium [cytosol] + H2O [cytosol] → ADP [cytosol] + Cadmium [extracellular space] + H+ [cytosol] + phosphate [cytosol]. cadmium transport out via ABC system (EC 3.6.3.3, 3.6.3.46), encoded by ETHHA_RS10995 or ETHHA_RS03570 or ETHHA_RS13730 or ETHHA_RS05045. MetaNetX MNXR19981.
- cellobiose [extracellular space] + Phosphoenolpyruvate [cytosol] → 6-Phospho-beta-D-glucosyl-(1,4)-D-glucose [cytosol] + Pyruvate [cytosol]. cellobiose transport via PEPPyr PTS, encoded by (ETHHA_RS04295 and ETHHA_RS04305) or ETHHA_RS04300. MetaNetX MNXR66727.
- ATP [cytosol] + Choline [extracellular space] + H2O [cytosol] → ADP [cytosol] + Choline [cytosol] + H+ [cytosol] + phosphate [cytosol]. choline transport via ABC system, encoded by ETHHA_RS11905 and unknown gene and ETHHA_RS11915 and unknown gene. MetaNetX MNXR1145.
- ATP [cytosol] + Choline sulfate [extracellular space] + H2O [cytosol] → ADP [cytosol] + Choline sulfate [cytosol] + H+ [cytosol] + phosphate [cytosol]. Choline ABC transport, encoded by unknown gene and ETHHA_RS11915 and ETHHA_RS11905 and unknown gene. MetaNetX MNXR1157.
- CO2 [extracellular space] ⇌ CO2 [cytosol]. CO2 Transporter via Diffusion, no gene assigned. MetaNetX MNXR96810.
- Co2+ [cytosol] ⇌ Co2+ [extracellular space]. cobalt transport in/out via permease (no H+), no gene assigned. MetaNetX MNXR82021.
- ATP [cytosol] + L-Carnitine [extracellular space] + H2O [cytosol] → ADP [cytosol] + L-Carnitine [cytosol] + H+ [cytosol] + phosphate [cytosol]. L-carnitine transport via ABC system, encoded by unknown gene and ETHHA_RS11915 and unknown gene and ETHHA_RS11905. MetaNetX MNXR93923.
- cytosine [extracellular space] + H+ [extracellular space] ⇌ cytosine [cytosol] + H+ [cytosol]. cytosine transport inout via proton symporter, no gene assigned. MetaNetX MNXR1308.
- ATP [cytosol] + crotonobetaine [extracellular space] + H2O [cytosol] → ADP [cytosol] + crotonobetaine [cytosol] + H+ [cytosol] + phosphate [cytosol]. Crotono-betaine ABC transport, encoded by ETHHA_RS11910 and unknown gene and ETHHA_RS11910. MetaNetX MNXR1315.
- meso-2,6-Diaminoheptanedioate [extracellular space] + ATP [cytosol] + H2O [cytosol] → meso-2,6-Diaminoheptanedioate [cytosol] + ADP [cytosol] + H+ [cytosol] + phosphate [cytosol]. M-diaminopimelic acid ABC transport, no gene assigned. MetaNetX MNXR1433.
- ATP [cytosol] + Dextrin [extracellular space] + H2O [cytosol] → ADP [cytosol] + Dextrin [cytosol] + H+ [cytosol] + phosphate [cytosol]. Dextrin uptake via ABC transporter, no gene assigned.
- ATP [cytosol] + Gemcitabine [extracellular space] + H2O [cytosol] → ADP [cytosol] + Gemcitabine [cytosol] + H+ [cytosol] + phosphate [cytosol]. Gemcitabine (2,2-difluorodeoxycytidine) Purine nucleoside ABC transporter, no gene assigned.
- 2,2-Difluorodeoxyuridine [cytosol] → 2,2-Difluorodeoxyuridine [extracellular space]. 2,2-Difluorodeoxyuridine export, no gene assigned.
- Ethanol [extracellular space] + H+ [extracellular space] ⇌ Ethanol [cytosol] + H+ [cytosol]. ethanol reversible transport via proton symport, no gene assigned.
- ATP [cytosol] + Fe2+ [extracellular space] + H2O [cytosol] → ADP [cytosol] + Fe2+ [cytosol] + H+ [cytosol] + phosphate [cytosol]. iron (II) transport via ABC system, encoded by ETHHA_RS05615. MetaNetX MNXR2211.
- ATP [cytosol] + Fe3+ [extracellular space] + H2O [cytosol] → ADP [cytosol] + Fe3+ [cytosol] + H+ [cytosol] + phosphate [cytosol]. iron (III) transport via ABC system (EC 3.6.3.30), no gene assigned. MetaNetX MNXR2227.
- Folate [extracellular space] + H+ [extracellular space] ⇌ Folate [cytosol] + H+ [cytosol]. Folate Transport via Proton Symport, no gene assigned. MetaNetX MNXR99612.
- Formate [extracellular space] ⇌ Formate [cytosol]. formate transport via diffusion, no gene assigned.
- D-Fructose [extracellular space] + Phosphoenolpyruvate [cytosol] → D-Fructose 1-phosphate [cytosol] + Pyruvate [cytosol]. D-fructose transport via PEP:Pyr PTS, encoded by unknown gene and (ETHHA_RS10040 or ETHHA_RS02910) and (ETHHA_RS07485 or ETHHA_RS03660) and (ETHHA_RS10040 or ETHHA_RS02910) and (ETHHA_RS02910 or ETHHA_RS10040 or ETHHA_RS02915). MetaNetX MNXR82881.
- galactitol [extracellular space] + Phosphoenolpyruvate [cytosol] → Galactitol 1-phosphate [cytosol] + Pyruvate [cytosol]. Galactitol transport via PEP:Pyr PTS, encoded by unknown genes and (ETHHA_RS07485 or ETHHA_RS03660) and unknown genes. MetaNetX MNXR2532.
- ATP [cytosol] + D-Galactose [extracellular space] + H2O [cytosol] → ADP [cytosol] + D-Galactose [cytosol] + H+ [cytosol] + phosphate [cytosol]. D-galactose transport via ABC system (EC 3.6.3.17), no gene assigned. MetaNetX MNXR50923.
- D-Galactose [extracellular space] ⇌ D-Galactose [cytosol]. Galactose Transport (Uniport), no gene assigned. MetaNetX MNXR100025.
- D-Glucosamine [extracellular space] + Phosphoenolpyruvate [cytosol] → D-Glucosamine 6-phosphate [cytosol] + Pyruvate [cytosol]. D-glucosamine transport via PEP:Pyr PTS, encoded by unknown gene and (ETHHA_RS03660 or ETHHA_RS07485). MetaNetX MNXR2545.
- ATP [cytosol] + gamma-butyrobetaine [extracellular space] + H2O [cytosol] → ADP [cytosol] + gamma-butyrobetaine [cytosol] + H+ [cytosol] + phosphate [cytosol]. gbbtn[c] ABC transport, encoded by ETHHA_RS11910 and unknown gene and ETHHA_RS11910. MetaNetX MNXR93926.
- ATP [cytosol] + D-glucose [extracellular space] + H2O [cytosol] → ADP [cytosol] + D-glucose [cytosol] + H+ [cytosol] + phosphate [cytosol]. D-glucose transport via ABC system (EC 3.6.3.17), encoded by ((ETHHA_RS08965 or ETHHA_RS03785) and (ETHHA_RS08970 or ETHHA_RS03780) and (ETHHA_RS04590 or ETHHA_RS08960 or ETHHA_RS02110 or ETHHA_RS03790)) or (ETHHA_RS12090 or ETHHA_RS04655 or ETHHA_RS04015). MetaNetX MNXR93922.
- D-glucose [extracellular space] + Phosphoenolpyruvate [cytosol] → D-Glucose 6-phosphate [cytosol] + Pyruvate [cytosol]. D-glucose transport via PEP:Pyr PTS, encoded by (ETHHA_RS03675 and (ETHHA_RS03675 or ETHHA_RS03670) and ETHHA_RS03675) or ((ETHHA_RS07485 or ETHHA_RS03660) and ETHHA_RS03675 and unknown gene and ETHHA_RS03675 and (ETHHA_RS03675 or ETHHA_RS03670)). MetaNetX MNXR93928.
- L-glutamate [extracellular space] + Sodium [extracellular space] ⇌ L-glutamate [cytosol] + Sodium [cytosol]. Na+/glutamate symport (reversible), encoded by ETHHA_RS14870. MetaNetX MNXR31616.
- ATP [cytosol] + glycine betaine [extracellular space] + H2O [cytosol] → ADP [cytosol] + glycine betaine [cytosol] + H+ [cytosol] + phosphate [cytosol]. Glycine betaine transport via ABC system, encoded by (ETHHA_RS11910 and unknown gene and ETHHA_RS11910) or (ETHHA_RS04370 or ETHHA_RS11900). MetaNetX MNXR2744.
- ATP [cytosol] + Glycerol 3-phosphate [extracellular space] + H2O [cytosol] → ADP [cytosol] + Glycerol 3-phosphate [cytosol] + H+ [cytosol] + phosphate [cytosol]. sn-Glycerol 3-phosphate transport via ABC system (EC 3.6.3.20), encoded by (ETHHA_RS12075 or ETHHA_RS04650) or ETHHA_RS04645 or ETHHA_RS04640. MetaNetX MNXR2750.
- Reduced glutathione [extracellular space] → Reduced glutathione [cytosol]. glutathione transport, no gene assigned. MetaNetX MNXR100449.
- H2O [extracellular space] ⇌ H2O [cytosol]. H2O Transport via Diffusion, no gene assigned. MetaNetX MNXR98641.
- Hydrogen [cytosol] ⇌ Hydrogen [extracellular space]. hydrogen transport, no gene assigned. MetaNetX MNXR69200.
- ATP [cytosol] + H2O [cytosol] + Protoheme [extracellular space] → ADP [cytosol] + H+ [cytosol] + Protoheme [cytosol] + phosphate [cytosol]. Heme transport via ABC system (EC 3.6.3.41), no gene assigned. MetaNetX MNXR76153.
- ATP [cytosol] + H2O [cytosol] + Hg2+ [cytosol] → ADP [cytosol] + H+ [cytosol] + Hg2+ [extracellular space] + phosphate [cytosol]. Mercury (Hg+2) ABC transporter, encoded by ETHHA_RS05045 or ETHHA_RS13730 or ETHHA_RS10995 or ETHHA_RS03570. MetaNetX MNXR2956.
- H+ [extracellular space] + Lactulose [extracellular space] ⇌ H+ [cytosol] + Lactulose [cytosol]. Lactulose transport via proton symport, no gene assigned.
- ATP [cytosol] + H2O [cytosol] + Lactose [extracellular space] → ADP [cytosol] + H+ [cytosol] + Lactose [cytosol] + phosphate [cytosol]. lactose transport via ABC system (import), no gene assigned. MetaNetX MNXR3207.
- H+ [extracellular space] + L-leucine [extracellular space] ⇌ H+ [cytosol] + L-leucine [cytosol]. L-leucine reversible transport via proton symport, no gene assigned. MetaNetX MNXR3223.
- ATP [cytosol] + H2O [cytosol] + Maltohexaose [extracellular space] → ADP [cytosol] + H+ [cytosol] + Maltohexaose [cytosol] + phosphate [cytosol]. maltohexaose transport via ABC system, encoded by ETHHA_RS12090. MetaNetX MNXR55687.
- ATP [cytosol] + H2O [cytosol] + maltotriose [extracellular space] → ADP [cytosol] + H+ [cytosol] + maltotriose [cytosol] + phosphate [cytosol]. Maltotriose transport via ABC system (EC 3.6.3), encoded by unknown gene and ETHHA_RS12090 and unknown genes. MetaNetX MNXR55689.
- ATP [cytosol] + H2O [cytosol] + Maltose [extracellular space] → ADP [cytosol] + H+ [cytosol] + Maltose [cytosol] + phosphate [cytosol]. maltose transport via ABC system (EC 3.6.3.19), encoded by ETHHA_RS12090 or ((ETHHA_RS08965 or ETHHA_RS03785) and (ETHHA_RS08960 or ETHHA_RS02110 or ETHHA_RS03790 or ETHHA_RS04590) and (ETHHA_RS03780 or ETHHA_RS08970)) or (ETHHA_RS12090 or ETHHA_RS04015 or ETHHA_RS04655). MetaNetX MNXR3403.
- Maltose [extracellular space] + Phosphoenolpyruvate [cytosol] → Maltose 6-phosphate [cytosol] + Pyruvate [cytosol]. maltose transport via PEP:Pyr PTS, encoded by (ETHHA_RS03660 or ETHHA_RS07485) and unknown genes. MetaNetX MNXR3404.
- ATP [cytosol] + H2O [cytosol] + mannotriose (beta-1,4) [extracellular space] → ADP [cytosol] + H+ [cytosol] + mannotriose (beta-1,4) [cytosol] + phosphate [cytosol]. mannotriose transport via ABC transporter, no gene assigned.
- ATP [cytosol] + H2O [cytosol] + D-Mannose [extracellular space] → ADP [cytosol] + H+ [cytosol] + D-Mannose [cytosol] + phosphate [cytosol]. mannose transport via ABC transporter, no gene assigned.
- D-Mannose [extracellular space] + Phosphoenolpyruvate [cytosol] → D-Mannose 6-phosphate [cytosol] + Pyruvate [cytosol]. D-mannose transport via PEP:Pyr PTS, encoded by (ETHHA_RS07485 or ETHHA_RS03660) and unknown genes. MetaNetX MNXR3429.
- ATP [cytosol] + H2O [cytosol] + Melibiose [extracellular space] → ADP [cytosol] + H+ [cytosol] + Melibiose [cytosol] + phosphate [cytosol]. melibiose transport via ABC system (import), no gene assigned.
- ATP [cytosol] + H2O [cytosol] + D-Methionine [extracellular space] → ADP [cytosol] + H+ [cytosol] + D-Methionine [cytosol] + phosphate [cytosol]. D-methionine transport via ABC system, encoded by ETHHA_RS08710 and unknown gene and ETHHA_RS08695. MetaNetX MNXR3489.
- ATP [cytosol] + H2O [cytosol] + L-Methionine Sulfoxide [extracellular space] → ADP [cytosol] + H+ [cytosol] + L-Methionine Sulfoxide [cytosol] + phosphate [cytosol]. L-methionine S-oxide transport via ABC system, encoded by unknown gene and ETHHA_RS08695 and ETHHA_RS08710. MetaNetX MNXR3496.
- ATP [cytosol] + H2O [cytosol] + L-methionine-R-sulfoxide [extracellular space] → ADP [cytosol] + H+ [cytosol] + L-methionine-R-sulfoxide [cytosol] + phosphate [cytosol]. L-methionine R-oxide transport via ABC system, encoded by ETHHA_RS08710 and unknown gene and ETHHA_RS08695. MetaNetX MNXR27805.
- ATP [cytosol] + H2O [cytosol] + L-methionine [extracellular space] → ADP [cytosol] + H+ [cytosol] + L-methionine [cytosol] + phosphate [cytosol]. L-methionine transport via ABC system, encoded by ETHHA_RS08695 and unknown gene and ETHHA_RS08710. MetaNetX MNXR3503.
- ATP [cytosol] + H2O [cytosol] + magnesium [extracellular space] → ADP [cytosol] + H+ [cytosol] + magnesium [cytosol] + phosphate [cytosol]. magnesium transport via ABC system (EC 3.6.3.2), no gene assigned. MetaNetX MNXR3513.
- Menaquinone 7 [extracellular space] → Menaquinone 7 [cytosol]. Menaquinone secretion (menaquinone 7), no gene assigned. MetaNetX MNXR80882.
- D-Mannitol [extracellular space] + Phosphoenolpyruvate [cytosol] → D-Mannitol 1-phosphate [cytosol] + Pyruvate [cytosol]. mannitol transport via PEP:Pyr PTS, encoded by ETHHA_RS13875 and ETHHA_RS13885 and (ETHHA_RS07485 or ETHHA_RS03660) and ETHHA_RS13875 and unknown gene. MetaNetX MNXR38088.
- H+ [extracellular space] + Mn2+ [extracellular space] → H+ [cytosol] + Mn2+ [cytosol]. manganese transport in via proton symport, encoded by ETHHA_RS06740 or ETHHA_RS02380 or ETHHA_RS13625. MetaNetX MNXR69476.
- ATP [cytosol] + H2O [cytosol] + Molybdate [extracellular space] → ADP [cytosol] + H+ [cytosol] + Molybdate [cytosol] + phosphate [cytosol]. molybdate transport via ABC system (EC 3.6.3.29), encoded by ETHHA_RS07920. MetaNetX MNXR3623.
- H+ [extracellular space] + Sodium [cytosol] ⇌ H+ [cytosol] + Sodium [extracellular space]. Sodium Proton Antiporter (H:Na Is 1:1), encoded by ETHHA_RS11405 or (unknown gene and ETHHA_RS11405). MetaNetX MNXR101803.
- Ammonium [extracellular space] ⇌ Ammonium [cytosol]. Transport of Ammonium ion (EC 3.2.1.18), no gene assigned. MetaNetX MNXR82602.
- O2 [extracellular space] → O2 [cytosol]. O2 transport in via diffusion, no gene assigned.
- ATP [cytosol] + H2O [cytosol] + Lead [cytosol] → ADP [cytosol] + H+ [cytosol] + Lead [extracellular space] + phosphate [cytosol]. Lead (Pb+2) ABC transporter, encoded by ETHHA_RS10995 or ETHHA_RS03570 or ETHHA_RS13730 or ETHHA_RS05045. MetaNetX MNXR94339.
- ATP [cytosol] + H2O [cytosol] + phosphate [extracellular space] → ADP [cytosol] + H+ [cytosol] + 2 phosphate [cytosol]. phosphate transport via ABC system (EC 3.6.3.27), encoded by ETHHA_RS01260 and ETHHA_RS01255 and ETHHA_RS01270 and ETHHA_RS01265. MetaNetX MNXR4293.
- H+ [extracellular space] + phosphate [extracellular space] ⇌ H+ [cytosol] + phosphate [cytosol]. Transport of Orthophosphate (EC 3.2.1.18), encoded by ETHHA_RS00140. MetaNetX MNXR4295.
- H+ [cytosol] + Diphosphate [cytosol] → H+ [extracellular space] + Diphosphate [extracellular space]. Diphosphate export via proton symport, encoded by ETHHA_RS00140. MetaNetX MNXR29077.
- ATP [cytosol] + H2O [cytosol] + L-proline [extracellular space] → ADP [cytosol] + H+ [cytosol] + phosphate [cytosol] + L-proline [cytosol]. L-proline transport via ABC system, encoded by ETHHA_RS11900 or ETHHA_RS04370. MetaNetX MNXR4453.
- ATP [cytosol] + H2O [cytosol] + Putrescine [extracellular space] → ADP [cytosol] + H+ [cytosol] + phosphate [cytosol] + Putrescine [cytosol]. Putrescine-ABC transport (EC 3.6.3.31), encoded by unknown gene and ETHHA_RS02995 and ETHHA_RS02990 and (ETHHA_RS11220 or ETHHA_RS02985) and unknown genes. MetaNetX MNXR29076.
- ATP [cytosol] + H2O [cytosol] + Raffinose [extracellular space] → ADP [cytosol] + H+ [cytosol] + phosphate [cytosol] + Raffinose [cytosol]. raffinose transport via ABC system (import), no gene assigned.
- H+ [extracellular space] + Riboflavin [extracellular space] ⇌ H+ [cytosol] + Riboflavin [cytosol]. riboflavin transport in via proton symport reversible, encoded by ETHHA_RS14180. MetaNetX MNXR4624.
- ATP [cytosol] + H2O [cytosol] + D-ribose [extracellular space] → ADP [cytosol] + H+ [cytosol] + phosphate [cytosol] + D-ribose [cytosol]. D-ribose transport via ABC system (EC 3.6.3.17), no gene assigned. MetaNetX MNXR69860.
- Phosphoenolpyruvate [cytosol] + Salicin [extracellular space] → Pyruvate [cytosol] + Salicin 6-phosphate [cytosol]. salicin transport via PEP:Pyr PTS, encoded by unknown genes and (ETHHA_RS03660 or ETHHA_RS07485) and unknown genes. MetaNetX MNXR55898.
- Phosphoenolpyruvate [cytosol] + D-glucitol [extracellular space] → Pyruvate [cytosol] + D-Sorbitol 6-phosphate [cytosol]. D sorbitol transport via PEPPyr PTS, encoded by unknown genes and (ETHHA_RS03660 or ETHHA_RS07485) and unknown gene and ETHHA_RS03030. MetaNetX MNXR4785.
- H+ [extracellular space] + L-serine [extracellular space] ⇌ H+ [cytosol] + L-serine [cytosol]. L-serine reversible transport via proton symport, no gene assigned. MetaNetX MNXR104352.
- ATP [cytosol] + H2O [cytosol] + Siroheme [extracellular space] → ADP [cytosol] + H+ [cytosol] + phosphate [cytosol] + Siroheme [cytosol]. Siroheme transport via ABC system, no gene assigned.
- H+ [extracellular space] + sulfate [extracellular space] ⇌ H+ [cytosol] + sulfate [cytosol]. sulfate transport in via proton symport, no gene assigned. MetaNetX MNXR4870.
- Succinate [cytosol] ⇌ Succinate [extracellular space]. Succinate transport via diffusion, no gene assigned.
- Phosphoenolpyruvate [cytosol] + Sucrose [extracellular space] → Pyruvate [cytosol] + Sucrose 6-phosphate [cytosol]. sucrose transport via PEP:Pyr PTS (EC 2.7.1.69), encoded by ETHHA_RS04220 and ETHHA_RS04220 and (ETHHA_RS07485 or ETHHA_RS03660) and unknown gene. MetaNetX MNXR4963.
- H+ [extracellular space] + Thymidine [extracellular space] ⇌ H+ [cytosol] + Thymidine [cytosol]. Thymidine Transport in via Proton Symport Reversible, no gene assigned. MetaNetX MNXR5042.
- ATP [cytosol] + H2O [cytosol] + Thiamin [extracellular space] → ADP [cytosol] + H+ [cytosol] + phosphate [cytosol] + Thiamin [cytosol]. thiamine transport via ABC system, no gene assigned. MetaNetX MNXR5051.
- Phosphoenolpyruvate [cytosol] + Trehalose [extracellular space] → Pyruvate [cytosol] + alpha,alpha-Trehalose 6-phosphate [cytosol]. trehalose transport via PEP:Pyr PTS (EC 2.7.1.69), encoded by unknown gene and (ETHHA_RS03660 or ETHHA_RS07485) and unknown genes. MetaNetX MNXR5126.
- aldehydo-D-xylose [extracellular space] ⇌ aldehydo-D-xylose [cytosol]. D-Xylose Reversible Transport, encoded by ETHHA_RS08220. MetaNetX MNXR105270.
- ATP [cytosol] + H2O [cytosol] + Zinc [extracellular space] → ADP [cytosol] + H+ [cytosol] + phosphate [cytosol] + Zinc [cytosol]. zinc transport via ABC system (EC 3.6.3.5), encoded by ETHHA_RS08650 and ETHHA_RS08645 and ETHHA_RS07225. MetaNetX MNXR5385.
- Chloride [extracellular space] ⇌ Chloride [cytosol]. Major Facilitator(MFS) TCDB:2.A.1.14.6, encoded by ETHHA_RS02245. MetaNetX MNXR1218.
- ATP [cytosol] + Cu2+ [extracellular space] + H2O [cytosol] → ADP [cytosol] + Cu2+ [cytosol] + H+ [cytosol] + phosphate [cytosol]. Copper transport via ABC system (EC 3.6.3.4), encoded by ETHHA_RS13730 or ETHHA_RS03570 or ETHHA_RS10995 or ETHHA_RS05045. MetaNetX MNXR19990.
- ATP [cytosol] + Cu2+ [cytosol] + H2O [cytosol] → ADP [cytosol] + Cu2+ [extracellular space] + H+ [cytosol] + phosphate [cytosol]. Copper export via ATPase (EC 3.6.3, 3.6.3.4), encoded by ETHHA_RS10995 or ETHHA_RS03570 or ETHHA_RS13730 or ETHHA_RS05045. MetaNetX MNXR19990.
- ATP [cytosol] + H2O [cytosol] + potassium [extracellular space] → ADP [cytosol] + H+ [extracellular space] + potassium [cytosol] + phosphate [cytosol]. H+/K+ Gastric/Non-Gastric P-ATPase And ABC ATPase (EC 3.6.3.10, 3.6.3.12), encoded by ETHHA_RS08830 or ETHHA_RS08835 or ETHHA_RS08825. MetaNetX MNXR100657.
- potassium [extracellular space] ⇌ potassium [cytosol]. potassium transport via uniport reversible (facilitated diffusion), no gene assigned. MetaNetX MNXR3189.
- H+ [extracellular space] + potassium [cytosol] → H+ [cytosol] + potassium [extracellular space]. potassium proton antiporter irreversible, encoded by ETHHA_RS06905 or ETHHA_RS06910.
- ATP [cytosol] + H2O [cytosol] + Spermidine [extracellular space] → ADP [cytosol] + H+ [cytosol] + phosphate [cytosol] + Spermidine [cytosol]. spermidine transport via ABC system (EC 3.6.3.31), encoded by (ETHHA_RS11220 or ETHHA_RS02985) and unknown genes and ETHHA_RS02995 and ETHHA_RS02990. MetaNetX MNXR29075.
- Spermidine [cytosol] → Spermidine [extracellular space]. spermidine excretion (cytosol to extracellular), no gene assigned.

Genes: ETHHA_RS07485, ETHHA_RS03660, ETHHA_RS05065, ETHHA_RS11645, ETHHA_RS05030, ETHHA_RS05095, ETHHA_RS04330, ETHHA_RS08965, ETHHA_RS03785, ETHHA_RS03780, ETHHA_RS08970, ETHHA_RS03790, ETHHA_RS02110, ETHHA_RS08960, ETHHA_RS04590, ETHHA_RS04655, ETHHA_RS04015, ETHHA_RS12090, ETHHA_RS11910, ETHHA_RS06975, ETHHA_RS03325, ETHHA_RS10995, ETHHA_RS03570, ETHHA_RS13730, ETHHA_RS05045, ETHHA_RS04295, ETHHA_RS04305, ETHHA_RS04300, ETHHA_RS11905, ETHHA_RS11915, ETHHA_RS05615, ETHHA_RS10040, ETHHA_RS02910, ETHHA_RS02915, ETHHA_RS03675, ETHHA_RS03670, ETHHA_RS14870, ETHHA_RS04370, ETHHA_RS11900, ETHHA_RS12075, ETHHA_RS04650, ETHHA_RS04645, ETHHA_RS04640, ETHHA_RS08830, ETHHA_RS08835, ETHHA_RS08825, ETHHA_RS06905, ETHHA_RS06910, ETHHA_RS08710, ETHHA_RS08695, ETHHA_RS13875, ETHHA_RS13885, ETHHA_RS06740, ETHHA_RS02380, ETHHA_RS13625, ETHHA_RS07920, ETHHA_RS11405, ETHHA_RS01260, ETHHA_RS01255, ETHHA_RS01270, ETHHA_RS01265, ETHHA_RS00140, ETHHA_RS02995, ETHHA_RS02990, ETHHA_RS11220, ETHHA_RS02985, ETHHA_RS14180, ETHHA_RS03030, ETHHA_RS04220, ETHHA_RS08220, ETHHA_RS08650, ETHHA_RS08645, ETHHA_RS07225, ETHHA_RS02245